Pseudomonas sp. HOU2

Carbohydrate-active enzymes of this genome, by CAZy family (locus or protein name [GenBank protein]).
Taxonomy ID: 3230301
Lineage: cellular organisms; Bacteria; Pseudomonadati; Pseudomonadota; Gammaproteobacteria; Pseudomonadales; Pseudomonadaceae; Pseudomonas; unclassified Pseudomonas
Glycoside Hydrolases (GH) in 31 proteins; GlycosylTransferases (GT) in 50 proteins; Polysaccharide Lyases (PL) in 2 proteins; Carbohydrate Esterases (CE) in 4 proteins; Auxiliary Activitys (AA) in 1 proteins; Carbohydrate-Binding Modules (CBM) in 9 proteins

GH3 (2): ABV589_21720 (BglX) [XCV23642.1]; ABV589_05535 (NagZ) [XCV25719.1]
GH13 (3): ABV589_01895 [XCV25042.1]; ABV589_01890 (TreS) [XCV25041.1]; ABV589_01815 [XCV25026.1]
GH15 (1): ABV589_24430 [XCV24160.1]
GH17 (1): ABV589_23260 [XCV23943.1]
GH17+GT2 (1): ABV589_20640 [XCV23437.1]
GH19 (1): ABV589_21090 [XCV23521.1]
GH23 (3): ABV589_06290 [XCV25861.1]; ABV589_05600 [XCV25732.1]; ABV589_20170 (MltF) [XCV23348.1]
GH23+CBM50 (1): ABV589_02985 [XCV25242.1]
GH24 (1): ABV589_16585 [XCV22665.1]
GH33 (1): ABV589_26155 [XCV24489.1]
GH50 (1): ABV589_21360 [XCV23573.1]
GH73 (1): ABV589_22780 (FlgJ) [XCV23848.1]
GH77 (1): ABV589_01810 (MalQ) [XCV25025.1]
GH102 (1): ABV589_12675 [XCV27063.1]
GH103 (2): ABV589_11120 (MltB) [XCV26769.1]; ABV589_11085 [XCV26763.1]
GH186 (2): ABV589_20380 [XCV23388.1]; ABV589_17025 [XCV22750.1]
GHnc (4): ABV589_00460 [XCV24769.1]; ABV589_05405 [XCV25693.1]; ABV589_06860 (MltG) [XCV25971.1]; ABV589_11115 [XCV26768.1]
GT2 (12): ABV589_01845 [XCV25032.1]; ABV589_17560 [XCV27339.1]; ABV589_19970 (Alg8) [XCV27353.1]; ABV589_04640 [XCV25558.1]; ABV589_17335 [XCV22809.1]; ABV589_15775 (PgaC) [XCV22515.1]; ABV589_04645 [XCV25559.1]; ABV589_22120 [XCV23720.1]; ABV589_01285 (ArnC) [XCV24925.1]; ABV589_22835 [XCV23859.1]; ABV589_06435 [XCV27271.1]; ABV589_17030 (MdoH) [XCV22751.1]
GT2+GT2+GTnc (1): ABV589_22795 [XCV23851.1]
GT4 (13): ABV589_17555 [XCV22853.1]; ABV589_17505 [XCV22843.1]; ABV589_14730 [XCV22316.1]; ABV589_06410 [XCV25884.1]; ABV589_14740 [XCV22318.1]; ABV589_14695 [XCV22309.1]; ABV589_17540 [XCV22850.1]; ABV589_14735 [XCV22317.1]; ABV589_04630 [XCV25556.1]; ABV589_08345 [XCV27282.1]; ABV589_05390 [XCV25690.1]; ABV589_14700 [XCV22310.1]; ABV589_19600 [XCV23236.1]
GT5 (1): ABV589_01800 (GlgA) [XCV25023.1]
GT9 (2): ABV589_17495 (WaaF) [XCV22841.1]; ABV589_17500 (WaaC) [XCV22842.1]
GT19 (1): ABV589_20765 (LpxB) [XCV27359.1]
GT28 (1): ABV589_09570 (MurG) [XCV26484.1]
GT30 (1): ABV589_17620 (WaaA) [XCV22865.1]
GT35 (1): ABV589_16915 [XCV22729.1]
GT44 (1): ABV589_18230 [XCV22979.1]
GT51 (3): ABV589_17185 [XCV22780.1]; ABV589_12970 (MtgA) [XCV27121.1]; ABV589_10225 (MrcB) [XCV26601.1]
GT83 (2): ABV589_01300 (ArnT) [XCV24928.1]; ABV589_01250 (ArnT) [XCV24919.1]
GT104 (1): ABV589_06190 (EarP) [XCV25841.1]
GT119 (2): ABV589_11125 (RodA) [XCV27299.1]; ABV589_09575 (FtsW) [XCV27285.1]
GT121 (2): ABV589_04635 [XCV25557.1]; ABV589_17570 [XCV22855.1]
GTnc (4): ABV589_06405 [XCV25883.1]; ABV589_27070 (NrfB) [XCV24668.1]; ABV589_22860 (PseG) [XCV23864.1]; ABV589_00510 [XCV24779.1]
PL5 (1): ABV589_19940 [XCV23303.1]
PL7 (1): ABV589_12610 [XCV27050.1]
CE4 (1): ABV589_23790 (PuuE) [XCV24041.1]
CE4+GH153 (1): ABV589_15770 (PgaB) [XCV22514.1]
CE9 (1): ABV589_20220 (NagA) [XCV23357.1]
CE11 (1): ABV589_09540 (LpxC) [XCV26478.1]
AA10 (1): ABV589_03700 [XCV25377.1]
CBM32 (1): ABV589_01855 [XCV25034.1]
CBM48+GH13 (3): ABV589_01825 (GlgX) [XCV25028.1]; ABV589_01805 (TreZ) [XCV25024.1]; ABV589_01885 (GlgB) [XCV25040.1]
CBM50 (4): ABV589_17775 [XCV27340.1]; ABV589_14975 [XCV22363.1]; ABV589_20850 [XCV23474.1]; ABV589_16310 (LysM) [XCV22616.1]